Organism: Janthinobacterium psychrotolerans. Proteins placed by automatic annotation (unreviewed entries).

Sub-pathway: L-homocysteine from S-adenosyl-L-homocysteine
Step 1 of 1: adenosylhomocysteinase (EC 3.13.2.1). Genes: ahcY (ASR47_1002295, A0A1A7BYS5)
  S-adenosyl-L-homocysteine + H2O = L-homocysteine + adenosine [RHEA:21708]

Pathway: L-homocysteine biosynthesis (amino-acid biosynthesis) in Janthinobacterium psychrotolerans.
